# Escherichia coli BH100L

Carbohydrate-active enzymes of this genome, by CAZy family (locus or protein name [GenBank protein]).
Taxonomy ID: 562
Lineage: cellular organisms; Bacteria; Pseudomonadati; Pseudomonadota; Gammaproteobacteria; Enterobacterales; Enterobacteriaceae; Escherichia
Glycoside Hydrolases (GH) in 43 proteins; GlycosylTransferases (GT) in 48 proteins; Carbohydrate Esterases (CE) in 6 proteins; Carbohydrate-Binding Modules (CBM) in 9 proteins

GH1 (3): BH100L_01496 [AUQ37113.1]; BH100L_04043 [AUQ39621.1]; BH100L_02979 [AUQ38574.1]
GH2 (3): BH100L_01546 [AUQ37163.1]; BH100L_03337 [AUQ38925.1]; BH100L_00433 (LacZ) [AUQ36068.1]
GH3 (2): BH100L_01099 [AUQ36726.1]; BH100L_02176 [AUQ37784.1]
GH4 (1): BH100L_01666 [AUQ37281.1]
GH8 (1): BH100L_03828 [AUQ39409.1]
GH13 (3): BH100L_03875 [AUQ39455.1]; BH100L_01865 [AUQ37479.1]; BH100L_01290 [AUQ36916.1]
GH23 (4): BH100L_02582 [AUQ38185.1]; BH100L_04911 [AUQ40474.1]; BH100L_03044 [AUQ38639.1]; BH100L_01164 [AUQ36790.1]
GH23+CBM50+CBM50 (1): BH100L_00228 [AUQ35872.1]
GH25 (1): BH100L_02146 [AUQ37755.1]
GH31 (1): BH100L_03963 [AUQ39542.1]
GH32 (2): BH100L_02406 [AUQ38011.1]; BH100L_02835 [AUQ38433.1]
GH33 (1): BH100L_00720 [AUQ36351.1]
GH37 (2): BH100L_03815 (TreF) [AUQ39396.1]; BH100L_01173 (TreA) [AUQ36799.1]
GH63 (1): BH100L_03341 [AUQ38929.1]
GH65 (1): BH100L_01297 [AUQ36923.1]
GH73 (1): BH100L_01073 (FlgJ) [AUQ36701.1]
GH77 (1): BH100L_03698 [AUQ39280.1]
GH102 (1): BH100L_02882 [AUQ38478.1]
GH103 (1): BH100L_02748 [AUQ38349.1]
GH104 (2): BH100L_04861 [AUQ40424.1]; BH100L_02620 [AUQ38223.1]
GH186 (2): BH100L_01039 (MdoG) [AUQ36668.1]; BH100L_01379 (MdoD) [AUQ37002.1]
GHnc (3): BH100B14_p00076 [AUF83134.1]; BH100L_03874 [AUQ39454.1]; BH100L_01089 [AUQ36717.1]
GT1 (1): BH100L_00324 [AUQ35963.1]
GT2 (13): BH100L_00442 [AUQ36077.1]; BH100L_02079 [AUQ37691.1]; BH100L_02003 [AUQ37616.1]; BH100L_03115 [AUQ38709.1]; BH100L_03916 [AUQ39495.1]; BH100L_03830 (BcsA) [AUQ39411.1]; BH100L_02097 [AUQ37708.1]; BH100L_02101 [AUQ37712.1]; BH100L_03923 [AUQ39502.1]; BH100L_03176 [AUQ38770.1]; BH100L_01016 (PgaC) [AUQ36645.1]; BH100L_02308 [AUQ37914.1]; BH100L_01040 [AUQ36669.1]
GT2+GT2 (1): BH100L_03180 [AUQ38774.1]
GT4 (6): BH100L_03929 [AUQ39508.1]; BH100L_02075 [AUQ37687.1]; BH100L_02084 (WcaL) [AUQ37696.1]; BH100L_02078 [AUQ37690.1]; BH100L_02092 (WcaI) [AUQ37703.1]; BH100L_02099 (WcaC) [AUQ37710.1]
GT5 (1): BH100L_03721 [AUQ39302.1]
GT8 (3): BH100L_03927 [AUQ39506.1]; BH100L_03924 [AUQ39503.1]; BH100L_03926 [AUQ39505.1]
GT9 (3): BH100L_03921 [AUQ39500.1]; BH100L_03920 [AUQ39499.1]; BH100L_03930 [AUQ39509.1]
GT19 (1): BH100L_00208 [AUQ35853.1]
GT20 (1): BH100L_01835 [AUQ37449.1]
GT26 (1): BH100L_04107 [AUQ39685.1]
GT28 (1): BH100L_00106 (MurG) [AUQ35754.1]
GT30 (1): BH100L_03931 [AUQ39510.1]
GT35 (2): BH100L_03699 [AUQ39281.1]; BH100L_03720 [AUQ39301.1]
GT51 (4): BH100L_03466 [AUQ39052.1]; BH100L_02546 [AUQ38150.1]; BH100L_00176 (MrcB) [AUQ35821.1]; BH100L_03653 [AUQ39237.1]
GT56 (1): BH100L_04105 [AUQ39683.1]
GT83 (1): BH100L_02311 [AUQ37917.1]
GT107+GT107 (1): BH100L_03174 [AUQ38768.1]
GT119 (2): BH100L_00105 [AUQ35753.1]; BH100L_00687 [AUQ36318.1]
GT120 (1): BH100L_04106 [AUQ39684.1]
GT121 (1): BH100L_03922 [AUQ39501.1]
GT134 (1): BH100L_02080 (WzY) [AUQ37692.1]
GTnc (1): BH100L_02077 [AUQ37689.1]
CE4+GH153 (1): BH100L_01017 (PgaB) [AUQ36646.1]
CE8 (1): BH100L_00805 [AUQ36435.1]
CE9 (2): BH100L_00714 [AUQ36345.1]; BH100L_03397 (NagA) [AUQ38984.1]
CE11 (1): BH100L_00112 (LpxC) [AUQ35760.1]
CEnc (1): BH100L_04766 [AUQ40330.1]
CBM5+CBM5+CBM5+CBM5+CBM5+GH18 (1): BH100L_03598 [AUQ39183.1]
CBM34+GH13 (1): BH100L_00482 [AUQ36116.1]
CBM48+GH13 (2): BH100L_03723 [AUQ39304.1]; BH100L_03724 [AUQ39305.1]
CBM50 (4): BH100L_02804 [AUQ38403.1]; BH100L_02941 [AUQ38537.1]; BH100L_01797 [AUQ37411.1]; BH100L_02712 [AUQ38313.1]